MapMan bin: Protein homeostasis > ubiquitin-proteasome system > ubiquitin-fold protein deconjugation > ubiquitin deconjugation > OTU deubiquitinase activities > deubiquitinase (OTU5)
Species: Cucumis sativus L.
Database: MapMan bin assignment (PLAZA 5.0)
Identifier: 19.2.3.1.2.4
Parent bin: Protein homeostasis > ubiquitin-proteasome system > ubiquitin-fold protein deconjugation > ubiquitin deconjugation > OTU deubiquitinase activities

Genes assigned to this bin (1):
- CsaV3_7G028820
